One subsystem of Gut microbiome atlas model msp_0666, a genome-scale metabolic model of unclassified Coriobacteriia (metagenomic species pangenome msp_0666): 13 reactions.
The model file names no subsystems; reactions are grouped by the subsystem or pathway that their identifiers have in BiGG, VMH, KEGG or MetaCyc, so a group may be only a fragment of its pathway.

reaction | equation | compartment | EC | gene rule | PMID
rxn00735 | NADH + CO2 + 2-Oxobutyrate <-> NAD + D-erythro-3-Methylmalate | cytosol | 1.1.1.85 | - | -
rxn02751 | H2O + Citraconate <-> D-erythro-3-Methylmalate | cytosol | - | - | -
L-Valine:pyruvate aminotransferase | Pyruvate + L-Valine <-> L-Alanine + 3-Methyl-2-oxobutanoate | cytosol | 2.6.1.66 | - | -
3-Carboxy-3-hydroxy-4-methylpentanoate 3-methyl-2-oxobutanoate-lyase | H2O + Acetyl-CoA + 3-Methyl-2-oxobutanoate -> CoA + H+ + 2-Isopropylmalate | cytosol | 2.3.3.13, 4.1.3.12 | - | -
2-Isopropylmalate hydro-lyase | 2-Isopropylmalate <-> H2O + 2-Isopropylmaleate | cytosol | 4.2.1.33 | - | -
3-Isopropylmalate hydro-lyase | 3-Isopropylmalate <-> H2O + 2-Isopropylmaleate | cytosol | 4.2.1.33 | - | -
(R)-2-Methylmalate hydro-lyase | D-Citramalate <-> H2O + Citraconate | cytosol | 4.2.1.35 | - | -
3-Isopropylmalate:NAD+ oxidoreductase | NAD + 3-Isopropylmalate <-> NADH + H+ + 2-isopropyl-3-oxosuccinate | cytosol | 1.1.1.85 | - | -
(R)-2,3-Dihydroxy-3-methylbutanoate:NADP+ oxidoreductase | NADPH + H+ + 2-Oxo-3-hydroxyisovalerate -> NADP + 2,3-Dihydroxy-isovalerate | cytosol | 1.1.1.86 | - | -
2-aceto-2-hydroxybutanoate synthase | Pyruvate + H+ + 2-Oxobutyrate -> CO2 + 2-Aceto-2-hydroxybutanoate | cytosol | 4.1.3.18 | - | -
(S)-2-Aceto-2-hydroxybutanoate:NADP+ oxidoreductase (isomerizing) | 2-Aceto-2-hydroxybutanoate <-> (R)-3-Hydroxy-3-methyl-2-oxopentanoate | cytosol | 1.1.1.86, 5.4.99.3 | - | -
(R)-2,3-Dihydroxy-3-methylpentanoate:NADP+ oxidoreductase | NADPH + H+ + (R)-3-Hydroxy-3-methyl-2-oxopentanoate -> NADP + 2,3-Dihydroxy-3-methylvalerate | cytosol | 1.1.1.86 | - | -
(R)-2,3-Dihydroxy-3-methylpentanoate hydro-lyase | 2,3-Dihydroxy-3-methylvalerate -> H2O + 3MOP | cytosol | 4.2.1.9 | - | -

Subsystem: Valine, leucine and isoleucine biosynthesis